EMBL GEMs Waddlia chondrophila WSU 86 1044: Nucleotide Salvage Pathway
Organism: Waddlia chondrophila WSU 86 1044
68 reactions and 23 genes.
The model file names no subsystems; reactions are grouped by the subsystem or pathway that their identifiers have in BiGG, VMH, KEGG or MetaCyc, so a group may be only a fragment of its pathway.

1. Adenylate kinase, EC 2.7.4.3
   AMP + ATP ⇌ 2 ADP  (cytosol)
   Genes: WP_013182319.1

2. Adentylate kinase (GTP), EC 2.7.4.4
   AMP + GTP ⇌ ADP + GDP  (cytosol)
   Genes: WP_013181792.1 or WP_013182319.1

3. AMP nucleosidase, EC 3.2.2.4
   AMP + H2O → Adenine + Alpha-D-Ribose 5-phosphate  (cytosol)
   Genes: WP_013181334.1

4. Adenine deaminase, EC 3.5.4.2
   Adenine + H+ + H2O → Hypoxanthine + Ammonium  (cytosol)
   Genes: WP_013181614.1

5. Hypoxanthine phosphoribosyltransferase (Hypoxanthine), EC 2.4.2.8
   Hypoxanthine + 5-Phospho-alpha-D-ribose 1-diphosphate → IMP + Diphosphate  (cytosol)
   Genes: WP_013181830.1

6. 5'-nucleotidase (IMP), EC 3.1.3.5
   H2O + IMP → Inosine + Phosphate  (cytosol)
   Genes: WP_013181957.1

7. Insosine kinase, EC 2.7.1.73
   ATP + Inosine → ADP + H+ + IMP  (cytosol)

8. Purine-nucleoside phosphorylase (Deoxyinosine), EC 2.4.2.4
   Deoxyinosine + Phosphate ⇌ 2-Deoxy-D-ribose 1-phosphate + Hypoxanthine  (cytosol)

9. Ap4A synthetase, EC 2.7.7
   2 ATP + H+ → P1,P4-Bis(5'-adenosyl) tetraphosphate + Diphosphate  (cytosol)
   Genes: WP_013182422.1

10. Ap4A hydrolase, EC 3.6.1.41
   P1,P4-Bis(5'-adenosyl) tetraphosphate + H2O → 2 ADP + 2 H+  (cytosol)

11. ATP amine hydrolysis (spontaneous), EC 3.5.4.18
   ATP + H+ + H2O → ITP + Ammonium  (cytosol)
   Genes: none (spontaneous)

12. Adentylate kinase (ITP)
   AMP + ITP ⇌ ADP + IDP  (cytosol)
   Genes: WP_013182319.1

13. Nucleoside-triphosphatase (ITP), EC 3.6.1.5
   H2O + ITP → H+ + IDP + Phosphate  (cytosol)
   Genes: WP_013182901.1

14. Nucleoside triphosphate pyrophosphorylase (itp), EC 3.6.1.8
   H2O + ITP → H+ + IMP + Diphosphate  (cytosol)
   Genes: WP_013181184.1

15. Cytidylate kinase (CMP), EC 2.7.4.25
   ATP + CMP ⇌ ADP + CDP  (cytosol)
   Genes: WP_013181415.1 or WP_079891183.1

16. Nucleoside-diphosphate kinase (ATP:CDP), EC 2.7.4.6
   ATP + CDP ⇌ ADP + CTP  (cytosol)
   Genes: WP_013182600.1

17. Nucleoside-triphosphatase (CTP), EC 3.6.1.5
   CTP + H2O → CDP + H+ + Phosphate  (cytosol)
   Genes: WP_013182901.1

18. Ribonucleoside-diphosphate reductase (CDP), EC 1.17.4.1
   CDP + Reduced thioredoxin → DCDP + H2O + Oxidized thioredoxin  (cytosol)
   Genes: WP_013182588.1 or (WP_013182643.1 and WP_013182644.1)

19. Cytidylate kinase (dCMP), EC 2.7.4.25
   ATP + DCMP ⇌ ADP + DCDP  (cytosol)
   Genes: WP_013181415.1 or WP_079891183.1

20. Nucleoside-diphosphate kinase (ATP:dCDP), EC 2.7.4.6
   ATP + DCDP ⇌ ADP + DCTP  (cytosol)
   Genes: WP_013182600.1

21. Nucleoside triphosphate pyrophosphorylase (dctp), EC 3.6.1.65
   DCTP + H2O → DCMP + H+ + Diphosphate  (cytosol)
   Genes: WP_013181659.1

22. Nucleoside triphosphate pyrophosphorylase (ctp), EC 3.6.1.8
   CTP + H2O → CMP + H+ + Diphosphate  (cytosol)
   Genes: WP_013181659.1

23. GTP amine hydrolysis (spontaneous)
   GTP + H+ + H2O → Ammonium + XTP  (cytosol)
   Genes: none (spontaneous)

24. Nucleoside triphosphate pyrophosphorylase (xtp), EC 3.6.1.66
   H2O + XTP → H+ + Diphosphate + Xanthosine 5'-phosphate  (cytosol)
   Genes: WP_013181184.1

25. 5'-nucleotidase (XMP), EC 3.1.3.5
   H2O + Xanthosine 5'-phosphate → Phosphate + Xanthosine  (cytosol)
   Genes: WP_013181957.1

26. Xanthosine hydrolase, EC 3.2.2.1
   H2O + Xanthosine → D-Ribose + Xanthine  (cytosol)

27. Xanthine phosphoribosyltransferase, EC 2.4.2.8
   5-Phospho-alpha-D-ribose 1-diphosphate + Xanthine → Diphosphate + Xanthosine 5'-phosphate  (cytosol)
   Genes: WP_013181830.1

28. Guanine phosphoribosyltransferase, EC 2.4.2.8
   Guanine + 5-Phospho-alpha-D-ribose 1-diphosphate → GMP + Diphosphate  (cytosol)
   Genes: WP_013181830.1

29. Guanylate kinase (GMP:ATP), EC 2.7.4.8
   ATP + GMP ⇌ ADP + GDP  (cytosol)
   Genes: WP_013181792.1

30. 5'-nucleotidase (GMP), EC 3.1.3.5
   GMP + H2O → Guanosine + Phosphate  (cytosol)
   Genes: WP_013181957.1

31. Guanosine kinase, EC 2.7.1.73
   ATP + Guanosine → ADP + GMP + H+  (cytosol)

32. Nucleoside-diphosphate kinase (ATP:GDP), EC 2.7.4.6
   ATP + GDP ⇌ ADP + GTP  (cytosol)
   Genes: WP_013182600.1

33. Nucleoside-diphosphate kinase (ATP:UDP), EC 2.7.4.6
   ATP + UDP ⇌ ADP + UTP  (cytosol)
   Genes: WP_013182600.1

34. Nicotinate-nucleotide adenylyltransferase, EC 2.7.7.18
   ATP + H+ + Nicotinate D-ribonucleotide ⇌ Deamino-NAD+ + Diphosphate  (cytosol)
   Genes: WP_013182438.1

35. 5'-nucleotidase (CMP), EC 3.1.3.91
   CMP + H2O → Cytidine + Phosphate  (cytosol)
   Genes: WP_013181957.1

36. ATP:cytidine 5'-phosphotransferase, EC 2.7.1.48
   ATP + Cytidine → ADP + CMP + H+  (cytosol)
   Genes: WP_013181736.1

37. Cytidine kinase (GTP), EC 2.7.1.48
   Cytidine + GTP → CMP + GDP + H+  (cytosol)
   Genes: WP_013181736.1

38. 5'-nucleotidase (AMP), EC 3.1.3.5
   AMP + H2O → Adenosine + Phosphate  (cytosol)
   Genes: WP_013181957.1

39. Adenosine kinase, EC 2.7.1.74
   Adenosine + ATP → ADP + AMP + H+  (cytosol)
   Genes: WP_013182319.1

40. Nucleoside-triphosphatase (GTP), EC 3.6.5.6
   GTP + H2O → GDP + H+ + Phosphate  (cytosol)
   Genes: WP_013182901.1

41. Nucleoside triphosphate pyrophosphorylase (gtp), EC 3.6.1.8
   GTP + H2O → GMP + H+ + Diphosphate  (cytosol)
   Genes: WP_013182435.1

42. Ribonucleoside-diphosphate reductase (ADP), EC 1.17.4.1
   ADP + Reduced thioredoxin → DADP + H2O + Oxidized thioredoxin  (cytosol)
   Genes: WP_013182588.1 or (WP_013182643.1 and WP_013182644.1)

43. Deoxyadenylate kinase, EC 2.7.4.3
   ATP + DAMP ⇌ ADP + DADP  (cytosol)
   Genes: WP_013182319.1

44. Nucleoside-diphosphate kinase (ATP:dADP), EC 2.7.4.6
   ATP + DADP ⇌ ADP + DATP  (cytosol)
   Genes: WP_013182600.1

45. DATP amine hydrolysis (spontaneous)
   DATP + H+ + H2O → DITP + Ammonium  (cytosol)
   Genes: none (spontaneous)

46. Nucleoside triphosphate pyrophosphorylase (ditp), EC 3.6.1.66
   DITP + H2O → DIMP + H+ + Diphosphate  (cytosol)
   Genes: WP_013181184.1

47. 5'-nucleotidase (dIMP)
   DIMP + H2O → Deoxyinosine + Phosphate  (cytosol)
   Genes: WP_013181957.1

48. Nucleoside triphosphate pyrophosphorylase (datp), EC 3.6.1.19
   DATP + H2O → DAMP + H+ + Diphosphate  (cytosol)
   Genes: WP_013181659.1

49. 5'-nucleotidase (dAMP), EC 3.1.3.89
   DAMP + H2O → Deoxyadenosine + Phosphate  (cytosol)
   Genes: WP_013181957.1

50. Ribonucleoside-diphosphate reductase (GDP), EC 1.17.4.1
   GDP + Reduced thioredoxin → DGDP + H2O + Oxidized thioredoxin  (cytosol)
   Genes: WP_013182588.1 or (WP_013182643.1 and WP_013182644.1)

51. Deoxyguanylate kinase (dGMP:ATP), EC 2.7.4.8
   ATP + DGMP ⇌ ADP + DGDP  (cytosol)
   Genes: WP_013181792.1

52. Nucleoside-diphosphate kinase (ATP:dGDP), EC 2.7.4.6
   ATP + DGDP ⇌ ADP + DGTP  (cytosol)
   Genes: WP_013182600.1

53. Nucleoside triphosphate pyrophosphorylase (dgtp), EC 3.6.1.19
   DGTP + H2O → DGMP + H+ + Diphosphate  (cytosol)
   Genes: WP_013182435.1

54. Nucleoside triphosphate tripolyhydrolase, EC 3.1.5.1
   DGTP + H2O → Deoxyguanosine + Inorganic triphosphate  (cytosol)
   Genes: WP_041941577.1

55. Ribonucleoside-diphosphate reductase (UDP), EC 1.17.4.1
   Reduced thioredoxin + UDP → DUDP + H2O + Oxidized thioredoxin  (cytosol)
   Genes: WP_013182588.1 or (WP_013182643.1 and WP_013182644.1)

56. Nucleoside-diphosphate kinase (ATP:dUDP), EC 2.7.4.6
   ATP + DUDP ⇌ ADP + DUTP  (cytosol)
   Genes: WP_013182600.1

57. DUTP diphosphatase, EC 3.6.1.23
   DUTP + H2O → DUMP + H+ + Diphosphate  (cytosol)
   Genes: WP_013181350.1

58. 5'-nucleotidase (dUMP), EC 3.1.3.89
   DUMP + H2O → Deoxyuridine + Phosphate  (cytosol)
   Genes: WP_013181957.1

59. Deoxyuridine kinase (ATP:Deoxyuridine), EC 2.7.1.21
   ATP + Deoxyuridine → ADP + DUMP + H+  (cytosol)
   Genes: WP_013181974.1

60. Uridylate kinase (dUMP), EC 2.7.4.9
   ATP + DUMP ⇌ ADP + DUDP  (cytosol)
   Genes: WP_013181415.1 or WP_013182087.1 or WP_079891183.1

61. DTMP kinase, EC 2.7.4.9
   ATP + DTMP ⇌ ADP + DTDP  (cytosol)
   Genes: WP_013182087.1

62. Nucleoside-diphosphate kinase (ATP:dTDP), EC 2.7.4.6
   ATP + DTDP ⇌ ADP + DTTP  (cytosol)
   Genes: WP_013182600.1

63. 5'-nucleotidase (UMP), EC 3.1.3.5
   H2O + UMP → Phosphate + Uridine  (cytosol)
   Genes: WP_013181957.1

64. Uridine kinase  ATPUridine, EC 2.7.1.48
   ATP + Uridine → ADP + H+ + UMP  (cytosol)
   Genes: WP_013181736.1

65. UMP kinase, EC 2.7.4.4
   ATP + UMP ⇌ ADP + UDP  (cytosol)
   Genes: WP_013181415.1 or WP_079891183.1

66. Uridine kinase (GTP:Uridine), EC 2.7.1.48
   GTP + Uridine → GDP + H+ + UMP  (cytosol)
   Genes: WP_013181736.1

67. 5'-nucleotidase (dTMP), EC 3.1.3.89
   DTMP + H2O → Phosphate + Thymidine  (cytosol)
   Genes: WP_013181957.1

68. Thymidine kinase (ATP:thymidine), EC 2.7.1.21
   ATP + Thymidine → ADP + DTMP + H+  (cytosol)
   Genes: WP_013181974.1